L-arginine biosynthesis in Penicillium rubens Wisconsin 54-1255

Class: Amino-acid biosynthesis. Proteins placed by automatic annotation (unreviewed entries).

Sub-pathway: L-arginine from L-ornithine and carbamoyl phosphate
Step 3 of 3: argininosuccinate lyase (EC 4.3.2.1). Genes: Pc20g06010 (B6HFS2)
  2-(N(omega)-L-arginino)succinate = fumarate + L-arginine [RHEA:24020]

Not placed at a step:
Other members. Genes: Pc12g11190 (B6GX40), Pc20g14810 (B6HDT8), Pc21g10800 (B6HJE3), Pc22g23250 (B6HVH0)
